superpathway of isoleucine and valine biosynthesis

Organism: Triticum urartu
Source: WheataCyc enzyme list, placed on PMN pathways by enzyme name (computationally predicted pathway/genome database)

Reactions in order:
[L-valine biosynthesis]
1. H+ + 2 pyruvate => (S)-2-acetolactate + CO2 (EC 2.2.1.6; ACETOLACTSYN-RXN)
   enzyme: acetolactate synthase, encoded by TuG1812G0600000673.01, TuG1812G0600002236.01, TuG1812G0400000833.01
2. (S)-2-acetolactate + NADPH + H+ => (2R)-2,3-dihydroxy-3-methylbutanoate + NADP+ (EC 1.1.1.86; ACETOLACTREDUCTOISOM-RXN)
   enzyme: (2R)-2,3-dihydroxy-3-methylbutanoate:NADP+ oxidoreductase (isomerizing), encoded by TuG1812G0100004489.01, TuG1812G0700001086.01, TuG1812G0700001092.01
3. (2R)-2,3-dihydroxy-3-methylbutanoate => 3-methyl-2-oxobutanoate + H2O (EC 4.2.1.9; DIHYDROXYISOVALDEHYDRAT-RXN)
   enzyme: 2,3-dihydroxy-isovalerate dehydratase, encoded by TuG1812G0700003219.01
4. L-glutamate + 3-methyl-2-oxobutanoate <=> L-valine + 2-oxoglutarate (EC 2.6.1.42; BRANCHED-CHAINAMINOTRANSFERVAL-RXN)
   no enzyme is linked to this step in the database
[L-isoleucine biosynthesis I (from threonine)]
5. L-threonine => (Z)-2-aminobutenoate + H2O (RXN-15122)
   enzyme: threonine deaminase, encoded by TuG1812S0002968500.01, TuG1812G0500000276.01
6. (Z)-2-aminobutenoate => 2-iminobutanoate (RXN-15121; spontaneous)
7. 2-iminobutanoate + H2O => 2-oxobutanoate + ammonium (EC 3.5.99.10; RXN-15123; spontaneous)
   follows step 5
8. H+ + pyruvate + 2-oxobutanoate => (S)-2-aceto-2-hydroxybutanoate + CO2 (EC 2.2.1.6; ACETOOHBUTSYN-RXN)
   no enzyme is linked to this step in the database
   follows step 5
9. H+ + (S)-2-aceto-2-hydroxybutanoate + NADPH => (R)-2,3-dihydroxy-3-methylpentanoate + NADP+ (EC 1.1.1.86; ACETOOHBUTREDUCTOISOM-RXN)
   no enzyme is linked to this step in the database
10. (R)-2,3-dihydroxy-3-methylpentanoate => (3S)-3-methyl-2-oxopentanoate + H2O (EC 4.2.1.9; DIHYDROXYMETVALDEHYDRAT-RXN)
   no enzyme is linked to this step in the database
11. L-glutamate + (3S)-3-methyl-2-oxopentanoate => L-isoleucine + 2-oxoglutarate (EC 2.6.1.42; BRANCHED-CHAINAMINOTRANSFERILEU-RXN)
   no enzyme is linked to this step in the database

Genes (9): TuG1812G0600000673.01, TuG1812G0600002236.01, TuG1812G0400000833.01, TuG1812G0100004489.01, TuG1812G0700001086.01, TuG1812G0700001092.01, TuG1812G0700003219.01, TuG1812S0002968500.01, TuG1812G0500000276.01

Identifier: ILE-VAL-PWY
Pathway class: Amino acid families
Sub-pathways: L-isoleucine biosynthesis I (from threonine); L-valine biosynthesis
Evidence in the reference record: computational
